Glycerolipid metabolism in unclassified Lachnospiraceae (metagenomic species pangenome msp_0397)
Subsystem of Gut microbiome atlas model msp_0397, a genome-scale metabolic model of unclassified Lachnospiraceae (metagenomic species pangenome msp_0397). It holds 9 reactions.
The model file names no subsystems; reactions are grouped by the subsystem or pathway that their identifiers have in BiGG, VMH, KEGG or MetaCyc, so a group may be only a fragment of its pathway.

reaction | equation | compartment | EC | gene rule | PMID
rxn00763: Glycerol:NAD+ oxidoreductase | NADH + H+ + D-Glyceraldehyde => NAD + Glycerol | cytosol | 1.1.1.1, 1.1.1.2, 1.1.1.21, 1.1.1.72 | - | -
rxn00615: ATP:glycerol 3-phosphotransferase | ATP + Glycerol => ADP + Glycerol-3-phosphate | cytosol | 2.7.1.30 | - | -
rxn05901: acyl-CoA:sn-glycerol-3-phosphate 1-O-acyltransferase | Glycerol-3-phosphate + Acyl-CoA => CoA + 1-Acyl-sn-glycerol 3-phosphate | cytosol | 2.3.1.15 | - | -
rxn06140: 1-acylglycerol-3-phosphate O-acyltransferase | 1-Acyl-sn-glycerol 3-phosphate + Acyl-CoA => CoA + 1,2-diacyl-sn-glycerol 3-phosphate | cytosol | 2.3.1.51 | - | -
rxn00765: Glycerol:NADP+ oxidoreductase | NADPH + H+ + D-Glyceraldehyde => NADP + Glycerol | cytosol | 1.1.1.1, 1.1.1.2, 1.1.1.21, 1.1.1.72 | - | -
rxn06139: ATP:1,2-diacylglycerol 3-phosphotransferase | ATP + 1,2-Diacyl-sn-glycerol => ADP + 1,2-diacyl-sn-glycerol 3-phosphate | cytosol | 2.7.1.107 | - | -
rxn06217: 1,2-Diacyl-sn-glycerol acylhydrolase | H2O + 1,2-Diacyl-sn-glycerol => Carboxylic acid + H+ + Glyceride | cytosol | 3.1.1.3, 3.1.1.79 | - | -
rxn00983: Glycerol-ester acylhydrolase | H2O + Glyceride => Carboxylic acid + H+ + Glycerol | cytosol | 3.1.1.23, 3.1.1.79 | - | -
rxn11609: Digalactosyl-diacylglycerol galactohydrolase | H2O + DGDG => Galactose + MGDG | cytosol | 3.2.1.22 | - | -